A KEGG organism pathway
Organism: Streptomyces pactum (Prokaryotes > Bacteria > Actinomycetota > Streptomyces)
Derived from the reference map by orthology, which does not show that the pathway is active here.

## Reaction sequence 1 (genes listed for only part of it)
(1) Acetyl-CoA + Oxaloacetate <=> Citrate. Citrate + CoA <=> Acetyl-CoA + H2O + Oxaloacetate (R00351, EC 2.3.3.1). Catalysed by citrate synthase: B1H29_09610, B1H29_09615, B1H29_21035, B1H29_23825.
(2) Citrate <=> cis-Aconitate. Citrate <=> cis-Aconitate + H2O (R01325, EC 4.2.1.3). Catalysed by aconitate hydratase A / 2-methylisocitrate dehydratase: B1H29_08750.
(3) cis-Aconitate <=> Isocitrate. Isocitrate <=> cis-Aconitate + H2O (R01900, EC 4.2.1.3). Catalysed by aconitate hydratase A / 2-methylisocitrate dehydratase: B1H29_08750.
(4) Isocitrate => Glyoxylate. Reaction R00479. No gene is listed for this step.
(5) Acetyl-CoA + Glyoxylate <=> (S)-Malate. (S)-Malate + CoA <=> Acetyl-CoA + H2O + Glyoxylate (R00472, EC 2.3.3.9). Catalysed by malate synthase: B1H29_07165.
(6) (S)-Malate <=> Oxaloacetate. (S)-Malate + NAD+ <=> Oxaloacetate + NADH + H+ (R00342, EC 1.1.1.37). Catalysed by malate dehydrogenase: B1H29_14330.

## Reaction sequence 2
(1) Propanoyl-CoA => (S)-Methylmalonyl-CoA. ATP + Propanoyl-CoA + HCO3- <=> ADP + Orthophosphate + (S)-Methylmalonyl-CoA (R01859, EC 6.4.1.3). Catalysed by acetyl-CoA/propionyl-CoA/long-chain acyl-CoA carboxylase, biotin carboxylase, biotin carboxyl carrier protein: B1H29_13855; propionyl-CoA/long-chain acyl-CoA carboxylase carboxyl transferase subunit: B1H29_13830; acyl-CoA carboxylase epsilon subunit: B1H29_13835.
(2) (S)-Methylmalonyl-CoA => (R)-Methylmalonyl-CoA. (R)-Methylmalonyl-CoA <=> (S)-Methylmalonyl-CoA (R02765, EC 5.1.99.1). Catalysed by methylmalonyl-CoA/ethylmalonyl-CoA epimerase: B1H29_11570.
(3) (R)-Methylmalonyl-CoA <=> Succinyl-CoA (R00833, EC 5.4.99.2). Catalysed by methylmalonyl-CoA mutase, N-terminal domain: B1H29_14105.

## Further reactions
  Acetyl-CoA => Acetoacetyl-CoA. 2 Acetyl-CoA <=> CoA + Acetoacetyl-CoA (R00238, EC 2.3.1.9). Catalysed by acetyl-CoA C-acetyltransferase: B1H29_05595, B1H29_11565, B1H29_15860, B1H29_22105.
  Crotonoyl-CoA => (2S)-Ethylmalonyl-CoA. (2S)-Ethylmalonyl-CoA + NADP+ <=> Crotonoyl-CoA + CO2 + NADPH + H+ (R09291, EC 1.3.1.85). Catalysed by crotonyl-CoA carboxylase/reductase: B1H29_00485, B1H29_36575.
  (2S)-Ethylmalonyl-CoA <=> (2R)-Ethylmalonyl-CoA (R09979, EC 5.1.99.1). Catalysed by methylmalonyl-CoA/ethylmalonyl-CoA epimerase: B1H29_11570.
  (2R)-Ethylmalonyl-CoA <=> (2S)-Methylsuccinyl-CoA (R09292, EC 5.4.99.63). Catalysed by ethylmalonyl-CoA mutase: B1H29_06760.
  2-Phosphoglycolate => Glycolate. 2-Phosphoglycolate + H2O <=> Glycolate + Orthophosphate (R01334, EC 3.1.3.18). Catalysed by phosphoglycolate phosphatase: B1H29_20810.
  Glycolate + Oxygen <=> Glyoxylate + Hydrogen peroxide (R00475, EC 1.1.3.15). Catalysed by glycolate dehydrogenase FAD-linked subunit: B1H29_22865.
  Hydrogen peroxide => Oxygen. 2 Hydrogen peroxide <=> Oxygen + 2 H2O (R00009, EC 1.11.1.6). Catalysed by catalase: B1H29_02740, B1H29_07365, B1H29_12520, B1H29_34075.
  Glyoxylate + L-Glutamate => 2-Oxoglutarate + Glycine. Glycine + 2-Oxoglutarate <=> Glyoxylate + L-Glutamate (R00372, EC 2.6.1.-). Catalysed by 2-aminoadipate transaminase: B1H29_16185.
  Glyoxylate => Glycine. L-Alanine + Glyoxylate <=> Pyruvate + Glycine (R00369, EC 2.6.1.-). Catalysed by 2-aminoadipate transaminase: B1H29_16185.
  Glycine => L-Serine. 5,10-Methylenetetrahydrofolate + Glycine + H2O <=> Tetrahydrofolate + L-Serine (R00945, EC 2.1.2.1). Catalysed by glycine hydroxymethyltransferase: B1H29_11285, B1H29_11905, B1H29_14270.
  Glycine => Ammonia. Glycine + Tetrahydrofolate + NAD+ <=> 5,10-Methylenetetrahydrofolate + Ammonia + CO2 + NADH + H+ (R01221, EC 1.4.1.27). Catalysed by glycine cleavage system P protein (glycine dehydrogenase): B1H29_30775; dihydrolipoyl dehydrogenase: B1H29_26450; glycine cleavage system T protein (aminomethyltransferase): B1H29_11275; glycine cleavage system H protein: B1H29_11280.
  Glyoxylate => 2-Hydroxy-3-oxopropanoate. 2 Glyoxylate <=> 2-Hydroxy-3-oxopropanoate + CO2 (R00013, EC 4.1.1.47). Catalysed by tartronate-semialdehyde synthase: B1H29_07380.
  Formyl-CoA => Oxalyl-CoA + Formate. Formyl-CoA + Oxalate <=> Formate + Oxalyl-CoA (R07290, EC 2.8.3.16). Catalysed by formyl-CoA transferase: B1H29_06165.
  2-Oxoglutarate + Glyoxylate => 2-Hydroxy-3-oxoadipate. 2-Hydroxy-3-oxoadipate + CO2 <=> 2-Oxoglutarate + Glyoxylate (R00474, EC 2.2.1.5). Catalysed by multifunctional 2-oxoglutarate metabolism enzyme: kgd (B1H29_12210).
  Glycolate => Glyoxylate. Glycolate + Acceptor <=> Glyoxylate + Reduced acceptor (R00476, EC 1.1.99.14). Catalysed by glycolate dehydrogenase FAD-linked subunit: B1H29_22865.
  L-Glutamate => L-Glutamine. ATP + L-Glutamate + Ammonia <=> ADP + Orthophosphate + L-Glutamine (R00253, EC 6.3.1.2). Catalysed by glutamine synthetase: B1H29_00785, B1H29_05235, B1H29_26175, B1H29_26330, B1H29_26365, B1H29_29505, B1H29_36275.
  Hydroxypyruvate <=> 2-Hydroxy-3-oxopropanoate (R01394, EC 5.3.1.22). Catalysed by hydroxypyruvate isomerase: B1H29_07355.
  D-Glycerate <=> 2-Hydroxy-3-oxopropanoate. D-Glycerate + NAD+ <=> 2-Hydroxy-3-oxopropanoate + NADH + H+ (R01745, EC 1.1.1.60). Catalysed by 2-hydroxy-3-oxopropionate reductase: B1H29_07360.
  D-Glycerate <=> 2-Hydroxy-3-oxopropanoate. D-Glycerate + NADP+ <=> 2-Hydroxy-3-oxopropanoate + NADPH + H+ (R01747, EC 1.1.1.60). Catalysed by 2-hydroxy-3-oxopropionate reductase: B1H29_07360.
  D-Glycerate => 2-Phospho-D-glycerate. D-Glycerate + ATP <=> 2-Phospho-D-glycerate + ADP (R08572, EC 2.7.1.165). Catalysed by glycerate 2-kinase: B1H29_06790.
  Acetate => Acetyl-CoA. ATP + Acetate + CoA <=> AMP + Diphosphate + Acetyl-CoA (R00235, EC 6.2.1.1). Catalysed by acetyl-CoA synthetase: B1H29_07395, B1H29_17000.
  4-Hydroxy-2-oxoglutarate <=> Pyruvate + Glyoxylate (R00470, EC 4.1.3.42). Catalysed by 2-dehydro-3-deoxyphosphogluconate aldolase / (4S)-4-hydroxy-2-oxoglutarate aldolase: B1H29_25880.
  N-Formylderivatives => Formate. 10-Formyltetrahydrofolate + H2O <=> Formate + Tetrahydrofolate (R00944, EC 3.5.1.10). Catalysed by formyltetrahydrofolate deformylase: B1H29_21095.

This pathway is Glyoxylate and dicarboxylate metabolism - Streptomyces pactum.
KEGG pathway spac00630
Class: Metabolism > Carbohydrate metabolism

## Modules complete in this genome
  Glycine cleavage system (M00621)
